resveratrol biosynthesis

Organism: Kalanchoe laxiflora
Source: KlaxifloraCyc enzyme list, placed on PMN pathways by enzyme name (computationally predicted pathway/genome database)

Identifier: PWY-84
Pathway class: Stilbene Biosynthesis; Stilbene Phytoalexin Biosynthesis
Linked pathways: (E)-4-coumaroyl-CoA -> phenylpropanoid biosynthesis
Evidence in the reference record: computational

Summary (from the reference record of this pathway):
General background: Resveratrol (3,5,4'-trihydroxystilbene) is the major polyphenol produced in a restricted number of plant genera with Vitis, Arachis and Pinus as the prime representatives where it is formed as a general response to biotic and abiotic stress. Resveratrol has been recognized as a stilbene-type phytoalexin [PMID 8421520] [PMID 9127691] and represents a parent compound of a family of molecules such as glucosides (e.g. piceid) [PMID 12697026], methylated derivatives (e.g. pterostilbene) and oligomers (α-viniferin, ε-viniferin) [PMID 10552833] with some of them expressing a higher fungicide toxicity than resveratrol itself. The enzyme, stilbene synthase (STS), catalyzing the formation of either resveratrol from p-coumaryl-CoA and/or pinosylvin (pinosylvin metabolism) from cinnamoyl-CoA belongs to the plant specific polyketide synthases and is closely related to the chalcone synthase(s) (CHS) [PMID 2033084] [PMID 8083886]. However, and although both enzymes use the same condensation mechanism up to the tetraketide intermediate the ring closure is different leading to resveratrol via a aldol-type cyclization and decarboxylation (STS) and to naringenin chalcone by means of a Claisen-type cyclization (CHS) [PMID 11432743]. While chalcone synthase is present in most higher plants stilbene synthase has a much more resticted distribution in the plant kingdom. It has been demonstrated that CHS and STS share a high similarity on the DNA and protein level [PMID 2450022] and that the enzyme(s) activity and specificity can be altered by just a few changes on the nucleotide level [PMID 2200709] [PMID 2033084] [PMID 1400374] [PMID 8083886]. Stilbenes have been shown to possess a number of attributes that makes them a desirable compound class for genetic engineering. The introduction of stilbene synthase to plant species devoid of this enzymes leads to the formation of resveratrol [PMID 2103451] and its 3-O-glucosid (piceid) [PMID 8421520], at the same time diminishing the content of the antinutritive sinapate esters in Brassica napus [PMID 16160820] (sinapate ester biosynthesis) or enhancing the tolerance against the grapevine mold Botrytis cinera [PMID 11432907]. The often observed glucosylation of resveratrol has been discussed as protective measure to prevent molecules from enzymic oxidation and therefore extending the half-life of these compounds in the cell [PMID 12697026]. The increase or introduction of resveratrol and its derivatives in plants is highly beneficial for the human diet since stilbenes have been demonstrated to have cardioprotective effects and anticancer properties [PMID 15517885] [PMID 9127691]. About the pathway: Resveratrol is synthesized from p-coumaroyl-CoA and 3 molecules of malonyl-CoA. The enzyme stilbene (or resveratrol) synthase is not very specific and can also accept other CoA esters, aliphatic as well as aromatic ones as primers for poylyketide synthesis including substrates not being present in plants [PMID 12620343] [PMID 11432743]. It is therefore considered as one of the major generators of carbon skeleton diversity in natural products. A common observation for this type of reactions is the occurrence of derailment products such as bis-noryangonin and p-coumaroyltriacetic acid lactone. The formation of bis-noryangonin has been detected in most stilbene synthase catalyzed reactions [PMID 12620343] [PMID 11432743] and has been described as an artificial bye-product of the chalcone/stilbene synthase reaction after the addition of 2 malonyl-CoA [PMID 1155951]. However, the enzyme responsible for the catalysis of bisnoryangonin, i.e. styrylpyrone synthase has been partially purified from Equisetum arvense and demonstrated to be different from chalcone oder stilbene synthase. The enzyme also accepts with lower efficiency caffeoyl-CoA which leads to the formation of hispidin (hispidin) representing another styrylpyrone detected in this more primitive gametophyte. The formation of p-coumaroyltriacetic acid lactone is catalyzed by a novel enzyme distinct from stilbene synthase [PMID 10469148]. The enzyme converts p-coumaryl-CoA and 3 molecules of malonyl-CoA to a novel pyrone, a linear tetraketide which has been elongated but not cyclized, i.e. p-coumaroyltriacetate. The final cyclization to p-coumaryltriacetic acid lactone occurs spontaneously.

Reactions in order:
1. 2 H+ + (E)-4-coumaroyl-CoA + H2O + 3 malonyl-CoA => 4 coenzyme A + 3 CO2 + p-coumaroyltriacetate (EC 2.3.1; RXN-7577)
   no enzyme is linked to this step in the database
2. H+ + (E)-4-coumaroyl-CoA + 2 malonyl-CoA => bis-noryangonin + 3 coenzyme A + 2 CO2 (EC 2.3.1; RXN-7575)
   enzyme: bis-noryangonin synthase, encoded by Kalax.0473s0006, Kalax.0385s0030, Kalax.0187s0019, Kalax.0785s0017
3. 3 H+ + (E)-4-coumaroyl-CoA + 3 malonyl-CoA => trans-resveratrol + 4 coenzyme A + 4 CO2 (EC 2.3.1.95; RXN-87)
   no enzyme is linked to this step in the database
4. p-coumaroyltriacetate => p-coumaroyltriacetic acid lactone + H2O (RXN-7578; spontaneous)
   follows step 1

Genes (4): Kalax.0473s0006, Kalax.0385s0030, Kalax.0187s0019, Kalax.0785s0017
